Organism: Acinetobacter gerneri DSM 14967 = CIP 107464 = MTCC 9824. Proteins placed by automatic annotation (unreviewed entries).

Member: lipid IVA 3-deoxy-D-manno-octulosonic acid transferase (EC 2.4.99.12). Genes: F960_04165 (N8Y542)
  lipid IVA (E. coli) + CMP-3-deoxy-beta-D-manno-octulosonate = alpha-Kdo-(2->6)-lipid IVA (E. coli) + CMP + H(+) [RHEA:28066]

Pathway: LPS core biosynthesis (bacterial outer membrane biogenesis) in Acinetobacter gerneri DSM 14967 = CIP 107464 = MTCC 9824.
